A KEGG organism pathway
Organism: Thermococcus siculi (Prokaryotes > Archaea > Methanobacteriota > Thermococcus)
Derived from the reference map by orthology, which does not show that the pathway is active here.

Reactions:
beta-Alanine <=> 3-Oxopropanoate. beta-Alanine + 2-Oxoglutarate <=> 3-Oxopropanoate + L-Glutamate (R00908, EC 2.6.1.19). Catalysed by 4-aminobutyrate aminotransferase: A3L11_02335, A3L11_07080.
beta-Alanine => D-4'-Phosphopantothenate. ATP + (R)-4-Phosphopantoate + beta-Alanine <=> AMP + Diphosphate + D-4'-Phosphopantothenate (R09379, EC 6.3.2.36). Catalysed by 4-phosphopantoate---beta-alanine ligase: A3L11_00455.
L-Aspartate => beta-Alanine. L-Aspartate <=> beta-Alanine + CO2 (R00489, EC 4.1.1.11). Catalysed by tyrosine decarboxylase / aspartate 1-decarboxylase: A3L11_02945.

Compounds on the reference map, across all species:
Acetyl-CoA; L-Aspartate; Malonyl-CoA; beta-Alanine; Propanoyl-CoA; Uracil; L-Histidine; 3-Oxopropanoate; Spermidine; 4-Aminobutanoate; Malonate; Carnosine; 5,6-Dihydrouracil; 4-Aminobutyraldehyde; Spermine; Propynoate; Pantothenate; Propenoyl-CoA; 1,3-Diaminopropane; 3-Hydroxypropanoate; N-Acetyl-beta-alanine; beta-Alanyl-N(pi)-methyl-L-histidine; beta-Alanyl-CoA; 3-Ureidopropionate; D-4'-Phosphopantothenate; Quinolinate; beta-Alanyl-L-arginine; beta-Alanyl-L-lysine; 3-Aminopropanal; 3-Hydroxypropionyl-CoA; beta-Nitropropanoate; 3-Aminopropiononitrile

Name of this pathway: beta-Alanine metabolism - Thermococcus siculi
KEGG pathway tsl00410
Class: Metabolism > Metabolism of other amino acids

Related pathways:
Fatty acid biosynthesis; Pyrimidine metabolism; Alanine, aspartate and glutamate metabolism; Arginine and proline metabolism; Cyanoamino acid metabolism; Propanoate metabolism; Pantothenate and CoA biosynthesis
